MapMan bin: RNA biosynthesis > transcriptional regulation > bZIP  transcription factor superfamily > TGA transcription factor activity > transcriptional co-activator (BOP)
Species: Calamus simplicifolius
Database: MapMan bin assignment (PLAZA 5.0)
Identifier: 15.5.4.4.2
Parent bin: RNA biosynthesis > transcriptional regulation > bZIP  transcription factor superfamily > TGA transcription factor activity

Genes assigned to this bin (1):
- CALSI_Maker00050655
